# Solute transport > carrier-mediated transport > CDF superfamily > CDF family > manganese cation transporter (Mn-CDF-type)

Organism: Ostreococcus lucimarinus
Source: MapMan bin assignment (Mercator4 X4, Ensembl Plants 39)

Genes assigned to this bin (1):
- OSTLU_33926 (CDF family transporter: cation efflux)

Identifier: 24.2.9.2.2
Parent bin: Solute transport > carrier-mediated transport > CDF superfamily > CDF family
